Organism: Macaca mulatta

Receptors in cell-cell communication lists:
1. IFNLR1: listed by ConnectomeDB2025; inferred from the human pair; PMID 12469119, 28329704
2. IL10RB: listed by ConnectomeDB2025; inferred from the human pair; PMID 12469119, 28329704

Ligand: IFNL3